# Proteasome - Thermosphaera chiliense
KEGG pathway tcs03050
Organism: Thermosphaera chiliense (Prokaryotes > Archaea > Thermoproteota > Thermosphaera)
Projected from a reference pathway through KEGG orthologs, so not all of it need apply to this organism.
Only part of this genome's gene assignments is listed here.
Class: Genetic Information Processing > Folding, sorting and degradation

## Genes
* psmA (IMZ38_00760): proteasome alpha subunit [K03432; EC 3.4.25.1]
* psmB (IMZ38_01235): proteasome beta subunit [K03433; EC 3.4.25.1]
* psmB (IMZ38_01285): proteasome beta subunit [K03433; EC 3.4.25.1]
